EMBL GEMs Saccharothrix syringae NRRL B 16468: Membrane bioenergetics
Organism: Saccharothrix syringae NRRL B 16468
3 reactions and 4 genes.
The model file names no subsystems; reactions are grouped by the subsystem or pathway that their identifiers have in BiGG, VMH, KEGG or MetaCyc, so a group may be only a fragment of its pathway.

1. FMN reductase  NADPH dependent
   FMN + H+ + NADPH → NADP+ + Flavin mononucleotide reduced  (cytosol)

2. Menaquinol oxidase  71 protons
   2 H+ [cytosol] + 0.5 O2 [cytosol] + Menaquinol 7 [cytosol] → H2O [cytosol] + 2 H+ [extracellular space] + Menaquinone 7 [cytosol]
   Genes: WP_033430420.1 and WP_033430421.1

3. NADH dehydrogenase  Menaquinone 7  no proton
   H+ + NADH + Menaquinone 7 → NAD+ + Menaquinol 7  (cytosol)
   Genes: WP_033427180.1 or WP_051765951.1